L-histidine biosynthesis

Organism: Arabidopsis lyrata
Source: AlyrataCyc enzyme list, placed on PMN pathways by enzyme name (computationally predicted pathway/genome database)

Reaction steps:
1. ATP + 5-phospho-α-D-ribose 1-diphosphate <=> 1-(5-phospho-β-D-ribosyl)-ATP + diphosphate (EC 2.4.2.17; ATPPHOSPHORIBOSYLTRANS-RXN)
   enzyme: ATP phosphoribosyltransferase, encoded by AL2G17990, AL2G17980, AL2G18010, AL1G20370
2. 1-(5-phospho-β-D-ribosyl)-ATP + H2O => 1-(5-phospho-β-D-ribosyl)-AMP + diphosphate + H+ (EC 3.6.1.31; HISTPRATPHYD-RXN)
   enzyme: phosphoribosyl-ATP pyrophosphatase, encoded by AL1G45960
3. 1-(5-phospho-β-D-ribosyl)-AMP + H2O => 1-(5-phospho-β-D-ribosyl)-5-[(5-phosphoribosylamino)methylideneamino]imidazole-4-carboxamide (EC 3.5.4.19; HISTCYCLOHYD-RXN)
   enzyme: phosphoribosyl-AMP cyclohydrolase, encoded by AL1G45960
4. 1-(5-phospho-β-D-ribosyl)-5-[(5-phosphoribosylamino)methylideneamino]imidazole-4-carboxamide => phosphoribulosylformimino-AICAR-phosphate (EC 5.3.1.16; PRIBFAICARPISOM-RXN)
   enzyme: 1-(5-phosphoribosyl)-5-[(5-phosphoribosylamino)methylideneamino]imidazole-4-carboxamide isomerase, encoded by AL4G32330
5. phosphoribulosylformimino-AICAR-phosphate + L-glutamine => H+ + L-glutamate + D-erythro-1-(imidazol-4-yl)-glycerol 3-phosphate + 5-amino-1-(5-phospho-D-ribosyl)imidazole-4-carboxamide (EC 4.3.2.10; GLUTAMIDOTRANS-RXN)
   enzyme: imidazole glycerol phosphate synthase, encoded by AL7G25950
6. D-erythro-1-(imidazol-4-yl)-glycerol 3-phosphate => 3-(imidazol-4-yl)-2-oxopropyl phosphate + H2O (EC 4.2.1.19; IMIDPHOSDEHYD-RXN)
   enzyme: imidazoleglycerol-phosphate dehydratase, encoded by AL7G40920, AL7G43460, AL7G43530, AL5G12050, AL3G36730
7. 3-(imidazol-4-yl)-2-oxopropyl phosphate + L-glutamate <=> L-histidinol phosphate + 2-oxoglutarate (EC 2.6.1.9; HISTAMINOTRANS-RXN)
   enzyme: histidinol-phosphate aminotransferase, encoded by AL2G31530
8. L-histidinol phosphate + H2O => histidinol + phosphate (EC 3.1.3.15; HISTIDPHOS-RXN; location: periplasm (sensu Gram-negative Bacteria), cytosol)
   enzyme: histidinol-phosphatase, encoded by AL7G11060
9. histidinol + NAD+ <=> H+ + histidinal + NADH (EC 1.1.1.23; HISTOLDEHYD-RXN)
   enzyme: histidinol dehydrogenase, encoded by AL8G41120
10. histidinal + NAD+ + H2O => 2 H+ + L-histidine + NADH (EC 1.1.1.23; HISTALDEHYD-RXN)
   enzyme: histidinal dehydrogenase, encoded by AL8G41120

Genes (15): AL2G17990, AL2G17980, AL2G18010, AL1G20370, AL1G45960, AL4G32330, AL7G25950, AL7G40920, AL7G43460, AL7G43530, AL5G12050, AL3G36730, AL2G31530, AL7G11060, AL8G41120

Identifier: HISTSYN-PWY
Pathway class: L-histidine Biosynthesis
Linked pathways: 5-amino-1-(5-phospho-D-ribosyl)imidazole-4-carboxamide -> Inosine-5'-phosphate Biosynthesis; 5-phospho-α-D-ribose 1-diphosphate -> PRPP biosynthesis
Evidence in the reference record: experimental

Summary (from the reference record of this pathway):
The pathway in plants is essentially the same as that operating in microorganisms. However, there are a few noteworthy differences between the plant enzymes and the microbial enzymes: 1) the second and third steps are catalyzed by a single bifunctional enzyme in plants. 2) the fifth step, conversion of phosphoribulosylformimino-AICAR-phosphate (BBM III) to D-erythro-1-(imidazol-4-yl)-glycerol 3-phosphate (IGP) and 5-amino-1-(5-phospho-D-ribosyl)imidazole-4-carboxamide (AICAR), requires two catalytic functions, including the transfer of an amide from L-glutamine, and a cyclization reaction. In prokaryotes, these two catalytic activities are encoded by two genes whose proteins form a complex. In yeast and plants, this conversion is catalyzed by a bifunctional enzyme. 3) like the yeast enzyme but unlike the E. coli enzyme, the plant imidazoleglycerol-phosphate dehydratase is a monofunctional enzyme lacking the histidinol phosphatase activity. In all organisms operating the pathway, the enzyme catalyzing the first step is feedback-inhibited by L-histidine. In plants, the entire pathway is located inside the chloroplast. Plant histidine biosynthesis has been recently reviewed in [PMID 16547652]. The overall level of histidine present in Arabidopsis plants seems to be controlled by the activity of the first enzyme in the pathway because overexpression of either AT1G58080 or AT1G09795 increases the total free histidine content measured in the rosette leaves of Arabidopsis plants. Meanwhile, overexpression of seven downstream genes in the pathway fails to increase the histidine levels [PMID 19486323].
